UDP-D-xylose biosynthesis

Organism: Oryza brachyantha
Source: Plant Reactome R-OBR-1119563

Inferred computationally, by protein orthology, from the curated rice pathway; names of forms and residue numbers follow that pathway's proteins.

Parent pathway: Carbohydrate metabolism

Steps in order:

Step 1. UDP-glucose 6-dehydrogenase
Inputs: UDP-Glc + H2O + 2 NAD+
Outputs: UDP-GlcA + 2 NADH
Compartment: cytosol
Catalysed by: UDP-glucose 6-dehydrogenase, UDP-glucose 6-dehydrogenase activity (EC 1.1.1.22)
Where:
  UDP-Glc = UDP-alpha-D-glucose(2-)
  UDP-GlcA = UDP-alpha-D-glucuronate(3-)
  UDP-glucose 6-dehydrogenase = any of LOC102708867, LOC102707729, OB03G41740
Follows, from another pathway: UDP-glucose 4-epimerase (in Galactose degradation II)
Leads to: step 2

Step 2. UDP-glucuronate decarboxylase
Inputs: UDP-GlcA
Outputs: UDP-Xyl + CO2
Compartment: cytosol
Catalysed by: UDP-glucuronate decarboxylase., UDP-glucuronate decarboxylase activity (EC 4.1.1.35)
Where:
  UDP-Xyl = UDP-alpha-D-xylose(2-)
  UDP-glucuronate decarboxylase. = any of LOC102716764, OB01G54490

Participating genes (5): LOC102707729, LOC102708867, LOC102716764, OB01G54490, OB03G41740